Propanoate metabolism - Methanomethylovorans hollandica
KEGG pathway mhz00640
Organism: Methanomethylovorans hollandica (Prokaryotes > Archaea > Methanobacteriota > Methanomethylovorans)
The steps and any description are KEGG's general ones. This genome's genes are matched to them by orthology.
Class: Metabolism > Carbohydrate metabolism

Reactions:
* (Z)-But-2-ene-1,2,3-tricarboxylate <=> (2S,3R)-3-Hydroxybutane-1,2,3-tricarboxylate. (2S,3R)-3-Hydroxybutane-1,2,3-tricarboxylate <=> (Z)-But-2-ene-1,2,3-tricarboxylate + H2O (R04425, EC 4.2.1.99). Catalysed by aconitate hydratase A / 2-methylisocitrate dehydratase: Metho_1110.
* Propanoyl-CoA <=> Propionyladenylate. Propionyladenylate + CoA <=> AMP + Propanoyl-CoA (R00926, EC 6.2.1.1). Catalysed by acetyl-CoA synthetase: Metho_1338, Metho_2047, Metho_2385.
* Propionyladenylate <=> Propanoate. ATP + Propanoate <=> Diphosphate + Propionyladenylate (R01354, EC 6.2.1.1). Catalysed by acetyl-CoA synthetase: Metho_1338, Metho_2047, Metho_2385.
* Propanoate <=> Propanoyl-CoA. ATP + Propanoate + CoA <=> ADP + Orthophosphate + Propanoyl-CoA (R00920, EC 6.2.1.13). Catalysed by acetate---CoA ligase (ADP-forming): Metho_0585.
* Propanoyl-CoA => 2-Oxobutanoate. 2 Oxidized ferredoxin + 2-Oxobutanoate + CoA <=> 2 Reduced ferredoxin + Propanoyl-CoA + CO2 + 2 H+ (R01199, EC 1.2.7.1). Catalysed by pyruvate ferredoxin oxidoreductase alpha subunit: Metho_2440; pyruvate ferredoxin oxidoreductase beta subunit: Metho_2441; pyruvate ferredoxin oxidoreductase delta subunit: Metho_2439; pyruvate ferredoxin oxidoreductase gamma subunit: Metho_2438.

Compounds on the reference map, across all species:
Acetyl-CoA; Succinate; Thiamin diphosphate; Malonyl-CoA; Succinyl-CoA; beta-Alanine; Propanoyl-CoA; 2-Oxobutanoate; Glycerone phosphate; Propanoate; (S)-Lactate; 3-Oxopropanoate; (S)-Lactaldehyde; Propanal; Acrylic acid; Methylglyoxal; Propane-1,2-diol; (S)-Methylmalonyl-CoA; Propynoate; Lactoyl-CoA; Propenoyl-CoA; 3-Hydroxypropanoate; (R)-Methylmalonyl-CoA; Methylmalonate; 2-Methylcitrate; beta-Alanyl-CoA; Propanoyl phosphate; (Z)-But-2-ene-1,2,3-tricarboxylate; (2S,3R)-3-Hydroxybutane-1,2,3-tricarboxylate; Hydroxyacetone; 3-Hydroxypropionyl-CoA; Propane-1-ol; Propionyladenylate; 2-Hydroxybutanoic acid; 3-Oxopropionyl-CoA; (S)-Methylmalonate semialdehyde; Enzyme N6-(lipoyl)lysine; Enzyme N6-(dihydrolipoyl)lysine; 2-(alpha-Hydroxypropyl)thiamine diphosphate; Enzyme N6-(S-propyldihydrolipoyl)lysine; 2-Methyl-trans-aconitate

Related pathways:
* Glycolysis / Gluconeogenesis; Citrate cycle (TCA cycle); Glycine, serine and threonine metabolism; Cysteine and methionine metabolism; Valine, leucine and isoleucine degradation; beta-Alanine metabolism; Pyruvate metabolism; C5-Branched dibasic acid metabolism; Pantothenate and CoA biosynthesis
